FMN biosynthesis in Larkinella terrae

Class: Cofactor biosynthesis. Proteins placed by automatic annotation (unreviewed entries).

Sub-pathway: FMN from riboflavin (ATP route)
Step 1 of 1: riboflavin kinase (EC 2.7.1.26); FAD synthase (EC 2.7.7.2). Genes: GJJ30_29180 (A0A7K0EUB4)
  riboflavin + ATP = FMN + ADP + H(+) [RHEA:14357]
  FMN + ATP + H(+) = FAD + diphosphate [RHEA:17237]
